Tyrosine metabolism - Cellulosimicrobium cellulans
KEGG pathway cceu00350
Organism: Cellulosimicrobium cellulans (Prokaryotes > Bacteria > Actinomycetota > Cellulosimicrobium)
The steps and any description are KEGG's general ones. This genome's genes are matched to them by orthology.
Class: Metabolism > Amino acid metabolism

## Reactions
- L-Tyrosine <=> 3-(4-Hydroxyphenyl)pyruvate. L-Tyrosine + 2-Oxoglutarate <=> 3-(4-Hydroxyphenyl)pyruvate + L-Glutamate (R00734, EC 2.6.1.9). Catalysed by histidinol-phosphate aminotransferase: CBR64_09795, CBR64_17010.
- Tyramine => 4-Hydroxyphenylacetaldehyde. Tyramine + H2O + Oxygen <=> 4-Hydroxyphenylacetaldehyde + Ammonia + Hydrogen peroxide (R02382, EC 1.4.3.4). Catalysed by monoamine oxidase: CBR64_13805.
- Maleylpyruvate <=> 3-Fumarylpyruvate (R03868, EC 5.2.1.4). Catalysed by maleylpyruvate isomerase: CBR64_00620.
- Succinate semialdehyde => Succinate. Succinate semialdehyde + NAD+ + H2O <=> Succinate + NADH + H+ (R00713, EC 1.2.1.16). Catalysed by succinate-semialdehyde dehydrogenase / glutarate-semialdehyde dehydrogenase: gabD2 (CBR64_13840), CBR64_16580.
- Succinate semialdehyde => Succinate. Succinate semialdehyde + NADP+ + H2O <=> Succinate + NADPH + H+ (R00714, EC 1.2.1.16, 1.2.1.79). Catalysed by succinate-semialdehyde dehydrogenase / glutarate-semialdehyde dehydrogenase: gabD2, CBR64_16580.
- Dopamine => 3,4-Dihydroxyphenylacetaldehyde. Dopamine + H2O + Oxygen <=> 3,4-Dihydroxyphenylacetaldehyde + Ammonia + Hydrogen peroxide (R04300, EC 1.4.3.4). Catalysed by monoamine oxidase: CBR64_13805.
- 3-Methoxytyramine => 3-Methoxy-4-hydroxyphenylacetaldehyde. 3-Methoxytyramine + H2O + Oxygen <=> 3-Methoxy-4-hydroxyphenylacetaldehyde + Hydrogen peroxide + Ammonia (R04890, EC 1.4.3.4). Catalysed by monoamine oxidase: CBR64_13805.
- L-Noradrenaline => 3,4-Dihydroxymandelaldehyde. L-Noradrenaline + H2O + Oxygen <=> 3,4-Dihydroxymandelaldehyde + Ammonia + Hydrogen peroxide (R02532, EC 1.4.3.4). Catalysed by monoamine oxidase: CBR64_13805.
- L-Normetanephrine => 3-Methoxy-4-hydroxyphenylglycolaldehyde. L-Normetanephrine + H2O + Oxygen <=> 3-Methoxy-4-hydroxyphenylglycolaldehyde + Ammonia + Hydrogen peroxide (R04893, EC 1.4.3.4). Catalysed by monoamine oxidase: CBR64_13805.
- L-Adrenaline => 3,4-Dihydroxymandelaldehyde. L-Adrenaline + H2O + Oxygen <=> 3,4-Dihydroxymandelaldehyde + Methylamine + Hydrogen peroxide (R02919, EC 1.4.3.4). Catalysed by monoamine oxidase: CBR64_13805.
- L-Metanephrine => 3-Methoxy-4-hydroxyphenylglycolaldehyde. L-Metanephrine + H2O + Oxygen <=> 3-Methoxy-4-hydroxyphenylglycolaldehyde + Hydrogen peroxide + Methylamine (R04894, EC 1.4.3.4). Catalysed by monoamine oxidase: CBR64_13805.
- 3,4-Dihydroxyphenylethyleneglycol <=> 3,4-Dihydroxymandelaldehyde. 3,4-Dihydroxyphenylethyleneglycol + NAD+ <=> 3,4-Dihydroxymandelaldehyde + NADH + H+ (R04880, EC 1.1.1.1). Catalysed by acetaldehyde dehydrogenase / alcohol dehydrogenase: CBR64_01600; alcohol dehydrogenase, propanol-preferring: CBR64_16995.
